Organism: Gossypium raimondii
Source: PlantRegMap
Method: promoter scan with the factor's binding motif, no further support

Genes with the motif in their promoter (1148):
Gorai.001G005100, Gorai.001G005600, Gorai.001G007900, Gorai.001G009600, Gorai.001G013400, Gorai.001G017300, Gorai.001G023600, Gorai.001G023700, Gorai.001G024000, Gorai.001G026600, Gorai.001G034600, Gorai.001G034800, Gorai.001G037800, Gorai.001G038900, Gorai.001G045300, Gorai.001G049900, Gorai.001G053700, Gorai.001G054000, Gorai.001G055700, Gorai.001G056200, Gorai.001G056600, Gorai.001G057000, Gorai.001G060400, Gorai.001G061100, Gorai.001G061400,
Gorai.001G062200, Gorai.001G063800, Gorai.001G064600, Gorai.001G067400, Gorai.001G067500, Gorai.001G069000, Gorai.001G071400, Gorai.001G071900, Gorai.001G073800, Gorai.001G074300, Gorai.001G076600, Gorai.001G077000, Gorai.001G079500, Gorai.001G089700, Gorai.001G093400, Gorai.001G095000, Gorai.001G097100, Gorai.001G103800, Gorai.001G105700, Gorai.001G106100, Gorai.001G112000, Gorai.001G118500, Gorai.001G128700, Gorai.001G130400, Gorai.001G131700,
Gorai.001G133500, Gorai.001G135600, Gorai.001G136800, Gorai.001G138300, Gorai.001G145800, Gorai.001G151200, Gorai.001G164200, Gorai.001G164500, Gorai.001G180500, Gorai.001G180800, Gorai.001G181700, Gorai.001G185000, Gorai.001G186400, Gorai.001G186600, Gorai.001G188000, Gorai.001G190200, Gorai.001G195900, Gorai.001G197000, Gorai.001G198300, Gorai.001G202200, Gorai.001G205400, Gorai.001G211900, Gorai.001G218000, Gorai.001G221700, Gorai.001G223000,
Gorai.001G224200, Gorai.001G225500, Gorai.001G226000, Gorai.001G228500, Gorai.001G229100, Gorai.001G234200, Gorai.001G237600, Gorai.001G238800, Gorai.001G241400, Gorai.001G242000, Gorai.001G242800, Gorai.001G249600, Gorai.001G255600, Gorai.001G256800, Gorai.001G261800, Gorai.001G262100, Gorai.001G263200, Gorai.001G263600, Gorai.002G002000, Gorai.002G005000, Gorai.002G006200, Gorai.002G007900, Gorai.002G018800, Gorai.002G019700, Gorai.002G027200,
Gorai.002G027500, Gorai.002G027600, Gorai.002G038200, Gorai.002G038500, Gorai.002G041300, Gorai.002G045400, Gorai.002G045600, Gorai.002G048500, Gorai.002G048800, Gorai.002G057500, Gorai.002G059900, Gorai.002G061200, Gorai.002G064100, Gorai.002G066400, Gorai.002G067400, Gorai.002G071300, Gorai.002G072500, Gorai.002G073900, Gorai.002G080500, Gorai.002G090300, Gorai.002G100400, Gorai.002G104300, Gorai.002G104800, Gorai.002G104900, Gorai.002G106700,
Gorai.002G111300, Gorai.002G114000, Gorai.002G119600, Gorai.002G120100, Gorai.002G136600, Gorai.002G142400, Gorai.002G144000, Gorai.002G144100, Gorai.002G144900, Gorai.002G145300, Gorai.002G147300, Gorai.002G149600, Gorai.002G150500, Gorai.002G151400, Gorai.002G152200, Gorai.002G153000, Gorai.002G155800, Gorai.002G165800, Gorai.002G172700, Gorai.002G176500, Gorai.002G185300, Gorai.002G187600, Gorai.002G187900, Gorai.002G189300, Gorai.002G192300,
Gorai.002G195500, Gorai.002G205100, Gorai.002G206900, Gorai.002G208200, Gorai.002G212800, Gorai.002G217200, Gorai.002G218100, Gorai.002G220300, Gorai.002G224900, Gorai.002G226000, Gorai.002G245700, Gorai.002G246600, Gorai.002G248900, Gorai.002G249400, Gorai.002G251900, Gorai.002G254900, Gorai.002G260500, Gorai.002G264100, Gorai.002G268200, Gorai.003G006500, Gorai.003G013000, Gorai.003G018100, Gorai.003G019300, Gorai.003G020600, Gorai.003G021300,
Gorai.003G022600, Gorai.003G023400, Gorai.003G025100, Gorai.003G026000, Gorai.003G027600, Gorai.003G028800, Gorai.003G030300, Gorai.003G041500, Gorai.003G047800, Gorai.003G049100, Gorai.003G050300, Gorai.003G053800, Gorai.003G057900, Gorai.003G058600, Gorai.003G060900, Gorai.003G066600, Gorai.003G072300, Gorai.003G076200, Gorai.003G082200, Gorai.003G082800, Gorai.003G083900, Gorai.003G086900, Gorai.003G087300, Gorai.003G093000, Gorai.003G093200,
Gorai.003G096000, Gorai.003G102800, Gorai.003G103300, Gorai.003G103900, Gorai.003G106500, Gorai.003G110700, Gorai.003G111600, Gorai.003G112500, Gorai.003G116300, Gorai.003G119200, Gorai.003G120700, Gorai.003G122100, Gorai.003G122300, Gorai.003G123500, Gorai.003G126900, Gorai.003G136100, Gorai.003G141600, Gorai.003G142200, Gorai.003G149200, Gorai.003G152900, Gorai.003G153800, Gorai.003G154700, Gorai.003G159300, Gorai.003G159400, Gorai.003G162100,
Gorai.003G162400, Gorai.003G171700, Gorai.003G175100, Gorai.003G176300, Gorai.003G179200, Gorai.004G001000, Gorai.004G002700, Gorai.004G005900, Gorai.004G006700, Gorai.004G010700, Gorai.004G012100, Gorai.004G012200, Gorai.004G012900, Gorai.004G014200, Gorai.004G015700, Gorai.004G018400, Gorai.004G019200, Gorai.004G028800, Gorai.004G032200, Gorai.004G032400, Gorai.004G036600, Gorai.004G037500, Gorai.004G038800, Gorai.004G041500, Gorai.004G047500,
Gorai.004G050400, Gorai.004G056400, Gorai.004G061600, Gorai.004G067900, Gorai.004G072600, Gorai.004G076400, Gorai.004G077100, Gorai.004G078700, Gorai.004G081700, Gorai.004G082800, Gorai.004G084700, Gorai.004G085700, Gorai.004G091200, Gorai.004G093100, Gorai.004G096900, Gorai.004G097700, Gorai.004G099200, Gorai.004G101000, Gorai.004G104400, Gorai.004G105800, Gorai.004G116400, Gorai.004G119200, Gorai.004G123600, Gorai.004G125700, Gorai.004G126600,
Gorai.004G128000, Gorai.004G128600, Gorai.004G130300, Gorai.004G133900, Gorai.004G140400, Gorai.004G140600, Gorai.004G150100, Gorai.004G155400, Gorai.004G155500, Gorai.004G155600, Gorai.004G156800, Gorai.004G157600, Gorai.004G160700, Gorai.004G161900, Gorai.004G170400, Gorai.004G182400, Gorai.004G190600, Gorai.004G191700, Gorai.004G193500, Gorai.004G193800, Gorai.004G197700, Gorai.004G206500, Gorai.004G206900, Gorai.004G209600, Gorai.004G210900,
Gorai.004G217900, Gorai.004G227700, Gorai.004G239800, Gorai.004G240500, Gorai.004G243000, Gorai.004G246800, Gorai.004G247100, Gorai.004G247500, Gorai.004G248900, Gorai.004G249400, Gorai.004G258900, Gorai.004G261100, Gorai.004G263300, Gorai.004G276600, Gorai.004G281500, Gorai.004G282400, Gorai.004G283400, Gorai.004G286200, Gorai.004G288900, Gorai.005G002300, Gorai.005G006700, Gorai.005G016900, Gorai.005G019500, Gorai.005G025100, Gorai.005G025200,
Gorai.005G025900, Gorai.005G034800, Gorai.005G040700, Gorai.005G044800, Gorai.005G046300, Gorai.005G048500, Gorai.005G050700, Gorai.005G051300, Gorai.005G053300, Gorai.005G055700, Gorai.005G057300, Gorai.005G058400, Gorai.005G065500, Gorai.005G071700, Gorai.005G073400, Gorai.005G075900, Gorai.005G080300, Gorai.005G082300, Gorai.005G084200, Gorai.005G087500, Gorai.005G088200, Gorai.005G089500, Gorai.005G091900, Gorai.005G093100, Gorai.005G095500,
Gorai.005G098800, Gorai.005G113500, Gorai.005G117500, Gorai.005G117800, Gorai.005G118900, Gorai.005G120400, Gorai.005G121800, Gorai.005G125100, Gorai.005G132900, Gorai.005G134200, Gorai.005G136500, Gorai.005G138500, Gorai.005G142000, Gorai.005G152500, Gorai.005G164900, Gorai.005G170200, Gorai.005G171900, Gorai.005G172400, Gorai.005G177500, Gorai.005G189000, Gorai.005G190600, Gorai.005G193600, Gorai.005G195300, Gorai.005G197600, Gorai.005G203100,
Gorai.005G205800, Gorai.005G207600, Gorai.005G212200, Gorai.005G215700, Gorai.005G215900, Gorai.005G220600, Gorai.005G230800, Gorai.005G247400, Gorai.005G248900, Gorai.005G252000, Gorai.005G254600, Gorai.005G255100, Gorai.005G258700, Gorai.005G259000, Gorai.005G266000, Gorai.006G001100, Gorai.006G002000, Gorai.006G003100, Gorai.006G004700, Gorai.006G024800, Gorai.006G033300, Gorai.006G034200, Gorai.006G038000, Gorai.006G041900, Gorai.006G043000,
Gorai.006G044100, Gorai.006G049400, Gorai.006G049800, Gorai.006G053600, Gorai.006G055800, Gorai.006G056100, Gorai.006G056600, Gorai.006G058300, Gorai.006G065300, Gorai.006G066200, Gorai.006G073200, Gorai.006G076100, Gorai.006G076700, Gorai.006G077900, Gorai.006G089400, Gorai.006G090700, Gorai.006G093500, Gorai.006G095700, Gorai.006G096600, Gorai.006G098100, Gorai.006G103600, Gorai.006G103800, Gorai.006G107900, Gorai.006G109500, Gorai.006G112000,
Gorai.006G115100, Gorai.006G129300, Gorai.006G129700, Gorai.006G130100, Gorai.006G139400, Gorai.006G141600, Gorai.006G141800, Gorai.006G141900, Gorai.006G145100, Gorai.006G146100, Gorai.006G147200, Gorai.006G147700, Gorai.006G157200, Gorai.006G157400, Gorai.006G157800, Gorai.006G159400, Gorai.006G159900, Gorai.006G165700, Gorai.006G167300, Gorai.006G169400, Gorai.006G170900, Gorai.006G171600, Gorai.006G173200, Gorai.006G177300, Gorai.006G179700,
Gorai.006G180700, Gorai.006G180800, Gorai.006G185500, Gorai.006G191500, Gorai.006G210600, Gorai.006G214300, Gorai.006G215000, Gorai.006G221700, Gorai.006G224900, Gorai.006G229500, Gorai.006G232200, Gorai.006G234000, Gorai.006G239900, Gorai.006G241600, Gorai.006G246400, Gorai.006G253300, Gorai.006G253400, Gorai.006G254800, Gorai.006G262600, Gorai.006G262700, Gorai.006G264800, Gorai.006G267800, Gorai.006G272200, Gorai.006G273600, Gorai.007G000100,
Gorai.007G001500, Gorai.007G002700, Gorai.007G005800, Gorai.007G015600, Gorai.007G022700, Gorai.007G026900, Gorai.007G032500, Gorai.007G032800, Gorai.007G033000, Gorai.007G034700, Gorai.007G036200, Gorai.007G038800, Gorai.007G040700, Gorai.007G044100, Gorai.007G046700, Gorai.007G050900, Gorai.007G052100, Gorai.007G052200, Gorai.007G053500, Gorai.007G054100, Gorai.007G070100, Gorai.007G072400, Gorai.007G075300, Gorai.007G075500, Gorai.007G077200,
Gorai.007G077300, Gorai.007G078500, Gorai.007G084100, Gorai.007G085000, Gorai.007G089600, Gorai.007G091100, Gorai.007G095900, Gorai.007G097500, Gorai.007G099600, Gorai.007G100000, Gorai.007G100400, Gorai.007G100600, Gorai.007G101100, Gorai.007G106900, Gorai.007G110300, Gorai.007G112600, Gorai.007G117000, Gorai.007G124700, Gorai.007G128300, Gorai.007G135400, Gorai.007G136500, Gorai.007G141000, Gorai.007G142300, Gorai.007G145100, Gorai.007G145200,
Gorai.007G146900, Gorai.007G157500, Gorai.007G164000, Gorai.007G164700, Gorai.007G169200, Gorai.007G169800, Gorai.007G173300, Gorai.007G173700, Gorai.007G177700, Gorai.007G178000, Gorai.007G182500, Gorai.007G183600, Gorai.007G184400, Gorai.007G190300, Gorai.007G192100, Gorai.007G193100, Gorai.007G193700, Gorai.007G194000, Gorai.007G196600, Gorai.007G202900, Gorai.007G206700, Gorai.007G208400, Gorai.007G215900, Gorai.007G217200, Gorai.007G221200,
Gorai.007G228200, Gorai.007G231300, Gorai.007G233900, Gorai.007G235500, Gorai.007G236300, Gorai.007G240500, Gorai.007G241100, Gorai.007G241900, Gorai.007G242100, Gorai.007G243100, Gorai.007G244200, Gorai.007G247000, Gorai.007G249800, Gorai.007G253800, Gorai.007G254000, Gorai.007G259100, Gorai.007G263700, Gorai.007G264200, Gorai.007G268100, Gorai.007G270400, Gorai.007G271200, Gorai.007G271800, Gorai.007G273700, Gorai.007G275300, Gorai.007G278700,
Gorai.007G280200, Gorai.007G284700, Gorai.007G287000, Gorai.007G288000, Gorai.007G289000, Gorai.007G291100, Gorai.007G291200, Gorai.007G296700, Gorai.007G297300, Gorai.007G297600, Gorai.007G298200, Gorai.007G298300, Gorai.007G307600, Gorai.007G310200, Gorai.007G312100, Gorai.007G321500, Gorai.007G324100, Gorai.007G324200, Gorai.007G327100, Gorai.007G336300, Gorai.007G338000, Gorai.007G341100, Gorai.007G341900, Gorai.007G342500, Gorai.007G343300,
Gorai.007G344900, Gorai.007G347200, Gorai.007G349200, Gorai.007G352800, Gorai.007G366200, Gorai.007G367700, Gorai.007G368300, Gorai.007G371500, Gorai.007G373300, Gorai.007G374300, Gorai.008G001500, Gorai.008G005700, Gorai.008G010900, Gorai.008G020700, Gorai.008G021100, Gorai.008G023700, Gorai.008G030600, Gorai.008G033400, Gorai.008G035500, Gorai.008G043300, Gorai.008G049500, Gorai.008G052700, Gorai.008G057100, Gorai.008G058200, Gorai.008G065100,
Gorai.008G065900, Gorai.008G067600, Gorai.008G068400, Gorai.008G077400, Gorai.008G082800, Gorai.008G091100, Gorai.008G094100, Gorai.008G098700, Gorai.008G100600, Gorai.008G102300, Gorai.008G102700, Gorai.008G103100, Gorai.008G103700, Gorai.008G105800, Gorai.008G109100, Gorai.008G115700, Gorai.008G121400, Gorai.008G123000, Gorai.008G124800, Gorai.008G126000, Gorai.008G127500, Gorai.008G128300, Gorai.008G128800, Gorai.008G141400, Gorai.008G146500,
Gorai.008G153900, Gorai.008G156900, Gorai.008G160800, Gorai.008G173300, Gorai.008G175800, Gorai.008G176800, Gorai.008G181300, Gorai.008G194500, Gorai.008G195600, Gorai.008G199900, Gorai.008G202700, Gorai.008G206200, Gorai.008G208100, Gorai.008G209500, Gorai.008G216400, Gorai.008G217000, Gorai.008G218900, Gorai.008G229700, Gorai.008G231300, Gorai.008G234700, Gorai.008G237000, Gorai.008G242400, Gorai.008G242800, Gorai.008G245900, Gorai.008G247700,
Gorai.008G253700, Gorai.008G253800, Gorai.008G254900, Gorai.008G255400, Gorai.008G266600, Gorai.008G274100, Gorai.008G274900, Gorai.008G277000, Gorai.008G279000, Gorai.008G280800, Gorai.008G284700, Gorai.008G287800, Gorai.008G288400, Gorai.008G293800, Gorai.009G001400, Gorai.009G005200, Gorai.009G010000, Gorai.009G014300, Gorai.009G018000, Gorai.009G023600, Gorai.009G024200, Gorai.009G028500, Gorai.009G029900, Gorai.009G030700, Gorai.009G032100,
Gorai.009G040900, Gorai.009G048400, Gorai.009G050200, Gorai.009G052900, Gorai.009G054000, Gorai.009G054300, Gorai.009G056200, Gorai.009G062000, Gorai.009G064900, Gorai.009G074600, Gorai.009G077800, Gorai.009G079300, Gorai.009G079700, Gorai.009G083200, Gorai.009G086300, Gorai.009G086800, Gorai.009G087400, Gorai.009G089500, Gorai.009G092900, Gorai.009G093400, Gorai.009G095000, Gorai.009G096800, Gorai.009G097000, Gorai.009G098600, Gorai.009G102700,
Gorai.009G109500, Gorai.009G110600, Gorai.009G114100, Gorai.009G119300, Gorai.009G120700, Gorai.009G123200, Gorai.009G123500, Gorai.009G124000, Gorai.009G126400, Gorai.009G134300, Gorai.009G137200, Gorai.009G145400, Gorai.009G149500, Gorai.009G156300, Gorai.009G156800, Gorai.009G157200, Gorai.009G158600, Gorai.009G162700, Gorai.009G163900, Gorai.009G165300, Gorai.009G172400, Gorai.009G173800, Gorai.009G174200, Gorai.009G175200, Gorai.009G177700,
Gorai.009G180000, Gorai.009G183200, Gorai.009G188000, Gorai.009G197300, Gorai.009G200600, Gorai.009G202200, Gorai.009G203600, Gorai.009G206200, Gorai.009G208500, Gorai.009G208800, Gorai.009G213700, Gorai.009G214900, Gorai.009G225300, Gorai.009G226000, Gorai.009G227600, Gorai.009G229700, Gorai.009G239600, Gorai.009G241900, Gorai.009G244300, Gorai.009G250100, Gorai.009G250700, Gorai.009G261100, Gorai.009G265700, Gorai.009G271500, Gorai.009G272600,
Gorai.009G283300, Gorai.009G289000, Gorai.009G293100, Gorai.009G294800, Gorai.009G295000, Gorai.009G299000, Gorai.009G302400, Gorai.009G304000, Gorai.009G310300, Gorai.009G313300, Gorai.009G313600, Gorai.009G324800, Gorai.009G337200, Gorai.009G337700, Gorai.009G349400, Gorai.009G350600, Gorai.009G352000, Gorai.009G359300, Gorai.009G363600, Gorai.009G365400, Gorai.009G366800, Gorai.009G372600, Gorai.009G376900, Gorai.009G391100, Gorai.009G391300,
Gorai.009G395000, Gorai.009G395600, Gorai.009G397800, Gorai.009G399600, Gorai.009G407300, Gorai.009G410300, Gorai.009G421100, Gorai.009G426300, Gorai.009G426900, Gorai.009G427000, Gorai.009G429500, Gorai.009G429800, Gorai.009G432600, Gorai.009G432800, Gorai.009G433100, Gorai.009G434600, Gorai.009G438400, Gorai.009G438500, Gorai.009G438700, Gorai.009G439500, Gorai.009G439800, Gorai.009G442200, Gorai.009G444700, Gorai.009G446700, Gorai.009G448600,
Gorai.009G450000, Gorai.009G450100, Gorai.009G452100, Gorai.010G010800, Gorai.010G015500, Gorai.010G021900, Gorai.010G022000, Gorai.010G024500, Gorai.010G034800, Gorai.010G036600, Gorai.010G038300, Gorai.010G041900, Gorai.010G044200, Gorai.010G048700, Gorai.010G056800, Gorai.010G061000, Gorai.010G063600, Gorai.010G070300, Gorai.010G072900, Gorai.010G079100, Gorai.010G087000, Gorai.010G087700, Gorai.010G089300, Gorai.010G091600, Gorai.010G096800,
Gorai.010G097000, Gorai.010G099800, Gorai.010G102200, Gorai.010G102300, Gorai.010G106800, Gorai.010G107700, Gorai.010G111100, Gorai.010G111300, Gorai.010G112600, Gorai.010G113200, Gorai.010G121700, Gorai.010G121900, Gorai.010G125500, Gorai.010G125900, Gorai.010G128100, Gorai.010G129000, Gorai.010G129200, Gorai.010G131800, Gorai.010G133400, Gorai.010G139100, Gorai.010G158800, Gorai.010G159700, Gorai.010G164900, Gorai.010G170700, Gorai.010G187500,
Gorai.010G192500, Gorai.010G196400, Gorai.010G197100, Gorai.010G197500, Gorai.010G198200, Gorai.010G201500, Gorai.010G202100, Gorai.010G203000, Gorai.010G204900, Gorai.010G206900, Gorai.010G208700, Gorai.010G211100, Gorai.010G220600, Gorai.010G221400, Gorai.010G228600, Gorai.010G233300, Gorai.010G233900, Gorai.010G253900, Gorai.011G003700, Gorai.011G004500, Gorai.011G004900, Gorai.011G008700, Gorai.011G016900, Gorai.011G019600, Gorai.011G021700,
Gorai.011G021900, Gorai.011G022300, Gorai.011G027000, Gorai.011G028200, Gorai.011G028900, Gorai.011G029000, Gorai.011G035100, Gorai.011G038500, Gorai.011G039700, Gorai.011G041000, Gorai.011G041600, Gorai.011G041800, Gorai.011G042400, Gorai.011G042500, Gorai.011G047000, Gorai.011G047200, Gorai.011G051200, Gorai.011G053100, Gorai.011G055600, Gorai.011G061500, Gorai.011G063000, Gorai.011G065100, Gorai.011G065400, Gorai.011G067600, Gorai.011G069700,
Gorai.011G071200, Gorai.011G072300, Gorai.011G073800, Gorai.011G075000, Gorai.011G077300, Gorai.011G078100, Gorai.011G079200, Gorai.011G083100, Gorai.011G083200, Gorai.011G083300, Gorai.011G083700, Gorai.011G090100, Gorai.011G091900, Gorai.011G094700, Gorai.011G097800, Gorai.011G100700, Gorai.011G100900, Gorai.011G103800, Gorai.011G104200, Gorai.011G116400, Gorai.011G122500, Gorai.011G123600, Gorai.011G124100, Gorai.011G134100, Gorai.011G135000,
Gorai.011G135400, Gorai.011G139500, Gorai.011G142500, Gorai.011G156500, Gorai.011G158000, Gorai.011G164500, Gorai.011G164800, Gorai.011G169000, Gorai.011G171000, Gorai.011G171500, Gorai.011G174900, Gorai.011G182700, Gorai.011G182800, Gorai.011G183600, Gorai.011G183700, Gorai.011G184800, Gorai.011G186200, Gorai.011G187200, Gorai.011G187300, Gorai.011G189600, Gorai.011G191900, Gorai.011G192200, Gorai.011G196100, Gorai.011G197500, Gorai.011G204500,
Gorai.011G209700, Gorai.011G217000, Gorai.011G219700, Gorai.011G219800, Gorai.011G219900, Gorai.011G220000, Gorai.011G220700, Gorai.011G220800, Gorai.011G221700, Gorai.011G222400, Gorai.011G228100, Gorai.011G237300, Gorai.011G239800, Gorai.011G241100, Gorai.011G248000, Gorai.011G248400, Gorai.011G249600, Gorai.011G251700, Gorai.011G261500, Gorai.011G272500, Gorai.011G274600, Gorai.011G280400, Gorai.011G282200, Gorai.011G284400, Gorai.011G295400,
Gorai.012G008700, Gorai.012G011200, Gorai.012G012900, Gorai.012G013700, Gorai.012G015500, Gorai.012G019100, Gorai.012G025100, Gorai.012G029400, Gorai.012G039100, Gorai.012G042000, Gorai.012G042800, Gorai.012G052400, Gorai.012G058500, Gorai.012G061600, Gorai.012G063400, Gorai.012G065700, Gorai.012G070300, Gorai.012G071000, Gorai.012G074300, Gorai.012G075100, Gorai.012G077800, Gorai.012G081700, Gorai.012G087800, Gorai.012G091100, Gorai.012G094200,
Gorai.012G095900, Gorai.012G096300, Gorai.012G097000, Gorai.012G098100, Gorai.012G100100, Gorai.012G102400, Gorai.012G105900, Gorai.012G107500, Gorai.012G113600, Gorai.012G125300, Gorai.012G128800, Gorai.012G128900, Gorai.012G132100, Gorai.012G135400, Gorai.012G135800, Gorai.012G136600, Gorai.012G143400, Gorai.012G146200, Gorai.012G148100, Gorai.012G150600, Gorai.012G169800, Gorai.012G173100, Gorai.012G175700, Gorai.012G180800, Gorai.012G184600,
Gorai.012G186000, Gorai.012G187200, Gorai.012G187400, Gorai.013G005100, Gorai.013G010300, Gorai.013G013600, Gorai.013G019500, Gorai.013G024400, Gorai.013G024600, Gorai.013G024700, Gorai.013G026200, Gorai.013G031000, Gorai.013G031200, Gorai.013G033000, Gorai.013G034600, Gorai.013G037000, Gorai.013G044400, Gorai.013G047300, Gorai.013G047400, Gorai.013G054700, Gorai.013G054900, Gorai.013G060000, Gorai.013G072100, Gorai.013G081400, Gorai.013G081500,
Gorai.013G082900, Gorai.013G083400, Gorai.013G085400, Gorai.013G089700, Gorai.013G091300, Gorai.013G093700, Gorai.013G094700, Gorai.013G105800, Gorai.013G113200, Gorai.013G115400, Gorai.013G118600, Gorai.013G122700, Gorai.013G123500, Gorai.013G128800, Gorai.013G129500, Gorai.013G130700, Gorai.013G130800, Gorai.013G130900, Gorai.013G135100, Gorai.013G139300, Gorai.013G142900, Gorai.013G157000, Gorai.013G159400, Gorai.013G167200, Gorai.013G169400,
Gorai.013G172000, Gorai.013G172100, Gorai.013G174500, Gorai.013G175400, Gorai.013G178300, Gorai.013G182600, Gorai.013G182800, Gorai.013G182900, Gorai.013G186400, Gorai.013G188200, Gorai.013G188700, Gorai.013G196100, Gorai.013G197800, Gorai.013G198400, Gorai.013G199500, Gorai.013G199900, Gorai.013G200000, Gorai.013G201900, Gorai.013G203400, Gorai.013G205500, Gorai.013G212700, Gorai.013G213900, Gorai.013G214900, Gorai.013G218100, Gorai.013G223900,
Gorai.013G227900, Gorai.013G233200, Gorai.013G235500, Gorai.013G236900, Gorai.013G239100, Gorai.013G240400, Gorai.013G240900, Gorai.013G242600, Gorai.013G243900, Gorai.013G245700, Gorai.013G246400, Gorai.013G249100, Gorai.013G250000, Gorai.013G253600, Gorai.013G257500, Gorai.013G258300, Gorai.013G262500, Gorai.013G266100, Gorai.013G266700, Gorai.N007600, Gorai.N011600, Gorai.N015500, Gorai.N027700

Regulon: Gorai.002G130300 targets
